# AA63G00051 targets

Organism: Aethionema arabicum
Source: PlantRegMap
Method: promoter motif matches that lie in conserved elements or pass the FunTFBS conservation filter

Targets with a functional binding site (FunTFBS) (110):
AA102G00003, AA102G00004, AA102G00257, AA105G00026, AA105G00038, AA109G00019, AA10G00098, AA10G00406, AA10G00473, AA123G00049, AA12G00162, AA155G00004, AA15G00069, AA16G00081, AA16G00085, AA189G00002, AA18G00051, AA198G00018, AA19G00004, AA19G00054, AA19G00068, AA19G00324, AA19G00411, AA1G00048, AA1G00061,
AA1G00124, AA21G00190, AA21G00284, AA24G00045, AA26G00482, AA26G00769, AA271G00005, AA273G00001, AA29G00007, AA2G00219, AA30G00096, AA30G00146, AA30G00187, AA31G00097, AA31G00098, AA31G00231, AA31G00422, AA31G00581, AA31G00603, AA32G00076, AA32G00187, AA32G00279, AA32G00284, AA32G00376, AA32G01169,
AA33G00034, AA33G00311, AA38G00059, AA398G00001, AA39G00058, AA39G00347, AA39G00633, AA39G00634, AA39G00668, AA39G00761, AA3G00039, AA40G00451, AA40G00494, AA40G00652, AA40G00659, AA43G00087, AA43G00088, AA44G00302, AA44G00428, AA44G00589, AA46G00047, AA46G00134, AA53G00315, AA53G00347, AA53G00622,
AA53G00630, AA53G00728, AA53G00729, AA53G00871, AA53G00900, AA53G01012, AA53G01390, AA54G00029, AA54G00140, AA54G00141, AA56G00066, AA57G00085, AA5G00125, AA5G00143, AA5G00197, AA60G00193, AA61G00286, AA62G00003, AA63G00029, AA65G00152, AA65G00191, AA65G00253, AA69G00027, AA74G00006, AA7G00150,
AA87G00229, AA87G00374, AA89G00003, AA8G00121, AA92G00007, AA93G00027, AA93G00028, AA93G00104, AA96G00010, AA9G00010

Targets with a motif in a conserved element (813):
AA100G00006, AA101G00004, AA102G00011, AA102G00046, AA102G00062, AA102G00121, AA102G00138, AA102G00139, AA102G00223, AA1035G00001, AA1036G00004, AA1049G00001, AA105G00023, AA105G00041, AA107G00003, AA108G00005, AA109G00007, AA109G00026, AA10G00018, AA10G00047, AA10G00118, AA10G00119, AA10G00147, AA10G00188, AA10G00194,
AA10G00231, AA10G00232, AA10G00253, AA10G00291, AA10G00297, AA10G00328, AA10G00337, AA10G00339, AA10G00353, AA10G00363, AA10G00368, AA10G00372, AA10G00470, AA10G00483, AA111G00002, AA114G00009, AA118G00043, AA118G00054, AA118G00055, AA11G00021, AA11G00031, AA11G00050, AA11G00051, AA11G00098, AA11G00140,
AA11G00146, AA11G00148, AA123G00026, AA123G00061, AA123G00077, AA124G00005, AA124G00017, AA124G00022, AA128G00001, AA12G00001, AA12G00003, AA12G00004, AA12G00058, AA12G00075, AA12G00186, AA131G00008, AA131G00015, AA131G00050, AA136G00002, AA13G00014, AA13G00019, AA13G00038, AA13G00039, AA13G00055, AA13G00073,
AA13G00091, AA13G00124, AA14G00007, AA14G00010, AA14G00012, AA14G00027, AA154G00012, AA156G00001, AA157G00001, AA15G00092, AA15G00099, AA15G00135, AA15G00139, AA15G00173, AA15G00293, AA15G00309, AA16G00024, AA16G00030, AA16G00084, AA16G00094, AA17G00058, AA17G00078, AA181G00002, AA184G00004, AA18G00010,
AA18G00049, AA18G00064, AA18G00069, AA18G00144, AA18G00162, AA18G00187, AA18G00195, AA18G00199, AA18G00214, AA18G00229, AA196G00001, AA198G00003, AA198G00004, AA198G00024, AA19G00033, AA19G00061, AA19G00085, AA19G00116, AA19G00164, AA19G00165, AA19G00184, AA19G00212, AA19G00213, AA19G00227, AA19G00229,
AA19G00235, AA19G00236, AA19G00275, AA19G00313, AA19G00317, AA19G00325, AA19G00367, AA19G00371, AA19G00403, AA19G00489, AA1G00109, AA1G00110, AA1G00111, AA1G00112, AA1G00114, AA1G00116, AA1G00158, AA20G00009, AA20G00072, AA20G00092, AA20G00093, AA20G00103, AA20G00105, AA20G00127, AA20G00134,
AA214G00009, AA216G00006, AA21G00024, AA21G00032, AA21G00042, AA21G00057, AA21G00064, AA21G00111, AA21G00112, AA21G00146, AA21G00239, AA21G00280, AA21G00290, AA21G00297, AA21G00317, AA21G00354, AA21G00417, AA21G00454, AA21G00464, AA21G00470, AA21G00475, AA21G00562, AA22G00052, AA22G00076, AA22G00094,
AA22G00112, AA23G00082, AA24G00028, AA255G00002, AA25G00024, AA25G00040, AA25G00086, AA25G00089, AA25G00092, AA25G00119, AA25G00138, AA25G00143, AA25G00162, AA26G00040, AA26G00043, AA26G00059, AA26G00065, AA26G00122, AA26G00139, AA26G00159, AA26G00161, AA26G00164, AA26G00165, AA26G00166, AA26G00201,
AA26G00213, AA26G00227, AA26G00229, AA26G00298, AA26G00352, AA26G00394, AA26G00438, AA26G00460, AA26G00502, AA26G00535, AA26G00537, AA26G00560, AA26G00566, AA26G00571, AA26G00593, AA26G00604, AA26G00605, AA26G00615, AA26G00647, AA26G00663, AA26G00664, AA26G00675, AA26G00725, AA26G00744, AA26G00755,
AA26G00771, AA26G00788, AA26G00789, AA26G00805, AA27G00013, AA27G00015, AA27G00198, AA288G00002, AA28G00001, AA290G00006, AA296G00005, AA29G00042, AA29G00076, AA29G00086, AA29G00099, AA29G00102, AA29G00108, AA29G00139, AA29G00156, AA29G00170, AA29G00208, AA29G00210, AA29G00242, AA29G00245, AA29G00264,
AA29G00278, AA29G00281, AA2G00013, AA2G00035, AA2G00095, AA2G00150, AA2G00187, AA2G00215, AA2G00218, AA30G00016, AA30G00079, AA30G00115, AA30G00123, AA30G00128, AA30G00129, AA30G00142, AA30G00158, AA30G00172, AA30G00178, AA30G00179, AA30G00208, AA30G00217, AA30G00269, AA30G00278, AA30G00291,
AA30G00293, AA30G00307, AA30G00309, AA30G00310, AA30G00319, AA30G00330, AA314G00003, AA318G00007, AA31G00072, AA31G00090, AA31G00093, AA31G00094, AA31G00095, AA31G00101, AA31G00106, AA31G00107, AA31G00142, AA31G00163, AA31G00164, AA31G00165, AA31G00166, AA31G00191, AA31G00201, AA31G00215, AA31G00233,
AA31G00274, AA31G00287, AA31G00302, AA31G00346, AA31G00358, AA31G00369, AA31G00379, AA31G00403, AA31G00407, AA31G00421, AA31G00429, AA31G00431, AA31G00436, AA31G00437, AA31G00449, AA31G00456, AA31G00462, AA31G00463, AA31G00510, AA31G00511, AA31G00551, AA31G00558, AA31G00608, AA31G00615, AA31G00627,
AA31G00638, AA31G00645, AA31G00659, AA31G00685, AA31G00730, AA31G00755, AA31G00765, AA31G00796, AA31G00801, AA31G00816, AA321G00003, AA326G00006, AA32G00011, AA32G00022, AA32G00214, AA32G00215, AA32G00236, AA32G00238, AA32G00244, AA32G00305, AA32G00316, AA32G00341, AA32G00345, AA32G00354, AA32G00358,
AA32G00373, AA32G00401, AA32G00405, AA32G00414, AA32G00447, AA32G00451, AA32G00496, AA32G00519, AA32G00526, AA32G00530, AA32G00550, AA32G00551, AA32G00552, AA32G00553, AA32G00558, AA32G00559, AA32G00587, AA32G00605, AA32G00673, AA32G00801, AA32G00814, AA32G00815, AA32G00816, AA32G00817, AA32G00818,
AA32G00819, AA32G00836, AA32G00929, AA32G00936, AA32G00942, AA32G01015, AA32G01017, AA32G01077, AA32G01098, AA32G01128, AA32G01166, AA32G01168, AA32G01185, AA32G01194, AA32G01206, AA33G00066, AA33G00081, AA33G00128, AA33G00136, AA33G00137, AA33G00226, AA33G00259, AA33G00267, AA33G00324, AA34G00038,
AA34G00049, AA35G00048, AA35G00049, AA35G00057, AA35G00070, AA35G00071, AA35G00076, AA36G00024, AA370G00002, AA37G00056, AA37G00057, AA37G00058, AA37G00059, AA37G00098, AA37G00105, AA385G00002, AA38G00039, AA38G00054, AA38G00056, AA38G00075, AA38G00095, AA38G00096, AA39G00147, AA39G00155, AA39G00159,
AA39G00226, AA39G00229, AA39G00251, AA39G00257, AA39G00267, AA39G00325, AA39G00326, AA39G00329, AA39G00386, AA39G00416, AA39G00435, AA39G00454, AA39G00467, AA39G00549, AA39G00658, AA39G00669, AA39G00681, AA39G00695, AA39G00713, AA39G00793, AA39G00795, AA39G00805, AA39G00816, AA3G00017, AA3G00037,
AA3G00062, AA3G00085, AA3G00107, AA3G00111, AA3G00118, AA3G00144, AA3G00161, AA3G00163, AA3G00232, AA3G00258, AA3G00284, AA3G00285, AA3G00310, AA3G00311, AA3G00312, AA3G00313, AA3G00317, AA40G00029, AA40G00036, AA40G00044, AA40G00070, AA40G00085, AA40G00086, AA40G00101, AA40G00126,
AA40G00129, AA40G00190, AA40G00193, AA40G00216, AA40G00251, AA40G00272, AA40G00289, AA40G00292, AA40G00399, AA40G00433, AA40G00475, AA40G00476, AA40G00482, AA40G00483, AA40G00513, AA40G00517, AA40G00544, AA40G00579, AA40G00597, AA40G00620, AA41G00005, AA428G00003, AA43G00001, AA44G00025, AA44G00137,
AA44G00162, AA44G00182, AA44G00188, AA44G00203, AA44G00263, AA44G00275, AA44G00276, AA44G00299, AA44G00310, AA44G00337, AA44G00378, AA44G00379, AA44G00380, AA44G00427, AA44G00435, AA44G00444, AA44G00451, AA44G00477, AA44G00570, AA44G00578, AA44G00590, AA44G00608, AA44G00727, AA45G00034, AA45G00036,
AA468G00004, AA46G00056, AA46G00107, AA46G00117, AA46G00145, AA46G00157, AA46G00166, AA46G00189, AA46G00207, AA46G00215, AA48G00018, AA49G00010, AA4G00008, AA4G00038, AA4G00093, AA4G00118, AA4G00129, AA4G00135, AA4G00136, AA4G00143, AA4G00156, AA4G00158, AA4G00163, AA4G00169, AA4G00232,
AA4G00245, AA4G00252, AA4G00263, AA4G00269, AA4G00271, AA4G00291, AA4G00296, AA4G00309, AA4G00316, AA4G00322, AA4G00338, AA50G00024, AA50G00047, AA52G00007, AA52G00028, AA52G00029, AA53G00005, AA53G00059, AA53G00060, AA53G00061, AA53G00062, AA53G00063, AA53G00064, AA53G00065, AA53G00066,
AA53G00067, AA53G00068, AA53G00069, AA53G00203, AA53G00204, AA53G00208, AA53G00218, AA53G00223, AA53G00276, AA53G00417, AA53G00418, AA53G00433, AA53G00434, AA53G00449, AA53G00463, AA53G00560, AA53G00595, AA53G00605, AA53G00618, AA53G00624, AA53G00625, AA53G00657, AA53G00695, AA53G00734, AA53G00735,
AA53G00737, AA53G00738, AA53G00739, AA53G00775, AA53G00821, AA53G00855, AA53G00874, AA53G00876, AA53G00877, AA53G00881, AA53G00915, AA53G01029, AA53G01030, AA53G01038, AA53G01065, AA53G01108, AA53G01157, AA53G01173, AA53G01175, AA53G01209, AA53G01279, AA53G01280, AA53G01323, AA53G01327, AA53G01335,
AA53G01336, AA53G01349, AA53G01361, AA53G01373, AA53G01378, AA53G01379, AA53G01381, AA53G01391, AA53G01401, AA53G01403, AA53G01423, AA54G00045, AA54G00051, AA54G00063, AA54G00070, AA54G00106, AA54G00194, AA54G00224, AA54G00299, AA54G00303, AA54G00342, AA54G00355, AA54G00365, AA54G00417, AA55G00006,
AA55G00009, AA55G00047, AA56G00034, AA56G00050, AA57G00029, AA57G00129, AA57G00168, AA57G00195, AA57G00227, AA57G00245, AA57G00287, AA57G00351, AA57G00432, AA57G00434, AA5G00012, AA5G00039, AA5G00051, AA5G00052, AA5G00058, AA5G00092, AA5G00124, AA5G00156, AA5G00161, AA5G00168, AA5G00192,
AA5G00237, AA5G00238, AA5G00239, AA5G00240, AA5G00243, AA60G00022, AA60G00082, AA60G00177, AA60G00248, AA61G00001, AA61G00066, AA61G00067, AA61G00109, AA61G00130, AA61G00154, AA61G00155, AA61G00171, AA61G00186, AA61G00187, AA61G00227, AA61G00248, AA61G00429, AA61G00450, AA61G00454, AA61G00554,
AA61G00596, AA61G00599, AA61G00668, AA625G00002, AA62G00018, AA62G00022, AA62G00068, AA630G00001, AA63G00003, AA63G00033, AA63G00049, AA641G00001, AA64G00019, AA64G00020, AA65G00028, AA65G00095, AA65G00127, AA65G00146, AA65G00155, AA65G00202, AA65G00282, AA65G00288, AA65G00295, AA65G00325, AA65G00371,
AA67G00035, AA68G00048, AA6G00094, AA6G00095, AA6G00255, AA6G00308, AA70G00027, AA74G00002, AA74G00007, AA74G00031, AA751G00002, AA75G00002, AA75G00048, AA76G00004, AA77G00037, AA78G00026, AA78G00037, AA7G00018, AA7G00039, AA7G00079, AA7G00144, AA80G00021, AA814G00001, AA81G00016, AA81G00031,
AA81G00060, AA85G00012, AA87G00028, AA87G00029, AA87G00072, AA87G00073, AA87G00091, AA87G00098, AA87G00099, AA87G00187, AA87G00226, AA87G00258, AA87G00403, AA89G00004, AA89G00005, AA89G00007, AA89G00032, AA89G00037, AA89G00059, AA8G00008, AA8G00038, AA8G00040, AA8G00067, AA8G00090, AA8G00159,
AA8G00177, AA8G00192, AA8G00196, AA8G00230, AA8G00231, AA8G00257, AA8G00289, AA8G00315, AA8G00317, AA8G00335, AA91G00011, AA93G00061, AA93G00134, AA93G00168, AA93G00174, AA93G00175, AA93G00199, AA946G00002, AA94G00008, AA96G00022, AA96G00031, AA96G00032, AA96G00059, AA96G00065, AA96G00090,
AA96G00099, AA96G00113, AA96G00120, AA96G00164, AA97G00004, AA98G00016, AA99G00009, AA9G00063, AA9G00064, AA9G00123, AA9G00166, AA9G00194, AA9G00195
